Acetyl-CoA biosynthesis in Actinoallomurus bryophytorum

Class: Metabolic intermediate biosynthesis. Proteins placed by automatic annotation (unreviewed entries).

Sub-pathway: acetyl-CoA from acetate
Step 1 of 2: acetate kinase (EC 2.7.2.1). Genes: ackA (FB559_6518, A0A543CUK1)
  acetate + ATP = acetyl phosphate + ADP [RHEA:11352]
